Menaquinone biosynthesis in Halorubrum coriense DSM 10284

Class: Quinol/quinone metabolism. Proteins placed by automatic annotation (unreviewed entries).

Sub-pathway: menaquinol from 1,4-dihydroxy-2-naphthoate
Step 1 of 2: 1,4-dihydroxy-2-naphthoate polyprenyltransferase (EC 2.5.1.74). Genes: menA (C464_09062, M0EJ45)
  an all-trans-polyprenyl diphosphate + 1,4-dihydroxy-2-naphthoate + H(+) = a 2-demethylmenaquinol + CO2 + diphosphate [RHEA:26478]

Not placed at a step:
Member: o-succinylbenzoate synthase (EC 4.2.1.113). Genes: menC (C464_09057, M0EJL5)
  (1R,6R)-6-hydroxy-2-succinyl-cyclohexa-2,4-diene-1-carboxylate = 2-succinylbenzoate + H2O [RHEA:10196]
Member: 1,4-dihydroxy-2-naphthoyl-CoA synthase (EC 4.1.3.36). Genes: menB (C464_05645, M0ER06)
  2-succinylbenzoyl-CoA + H(+) = 1,4-dihydroxy-2-naphthoyl-CoA + H2O [RHEA:26562]
Other members. Genes: C464_04151 (M0ERC7)
